L-valine biosynthesis in Marinobacter algicola DG893

Class: Amino-acid biosynthesis. Proteins placed by automatic annotation (unreviewed entries).

Sub-pathway: L-valine from pyruvate
Step 1 of 4: acetolactate synthase (EC 2.2.1.6). Genes: MDG893_10856 (A6EV46), MDG893_12844 (A6F474), MDG893_12849 (A6F475)
  2 pyruvate + H(+) = (2S)-2-acetolactate + CO2 [RHEA:25249]
Step 2 of 4: ketol-acid reductoisomerase (NADP(+)) (EC 1.1.1.86); ketol-acid reductoisomerase [NAD(P)(+)] (EC 1.1.1.383). Genes: ilvC (MDG893_12839, A6F473)
  (2R)-2,3-dihydroxy-3-methylbutanoate + NADP(+) = (2S)-2-acetolactate + NADPH + H(+) [RHEA:22068]
  (2R,3R)-2,3-dihydroxy-3-methylpentanoate + NADP(+) = (S)-2-ethyl-2-hydroxy-3-oxobutanoate + NADPH + H(+) [RHEA:13493]
Step 3 of 4: dihydroxy-acid dehydratase (EC 4.2.1.9). Genes: MDG893_12420 (A6F5U6)
  (2R)-2,3-dihydroxy-3-methylbutanoate = 3-methyl-2-oxobutanoate + H2O [RHEA:24809]
Step 3 of 4: dihydroxy-acid dehydratase (EC 4.2.1.9). Genes: ilvD (MDG893_20104, A6F3Z2)
  (2R,3R)-2,3-dihydroxy-3-methylpentanoate = (S)-3-methyl-2-oxopentanoate + H2O [RHEA:27694]
  (2R)-2,3-dihydroxy-3-methylbutanoate = 3-methyl-2-oxobutanoate + H2O [RHEA:24809]
Step 4 of 4: branched-chain-amino-acid transaminase (EC 2.6.1.42). Genes: MDG893_11386 (A6EVF2)
  L-isoleucine + 2-oxoglutarate = (S)-3-methyl-2-oxopentanoate + L-glutamate [RHEA:24801]
  L-valine + 2-oxoglutarate = 3-methyl-2-oxobutanoate + L-glutamate [RHEA:24813]
  L-leucine + 2-oxoglutarate = 4-methyl-2-oxopentanoate + L-glutamate [RHEA:18321]
